L-histidine degradation into L-glutamate in Atopomonas hussainii

Class: Amino-acid degradation. Proteins placed by automatic annotation (unreviewed entries).

Sub-pathway: N-formimidoyl-L-glutamate from L-histidine
Step 1 of 3: histidine ammonia-lyase (EC 4.3.1.3). Genes: hutH (SAMN05216214_12125, A0A1H7SX43)
  L-histidine = trans-urocanate + NH4(+) [RHEA:21232]
Step 2 of 3: urocanate hydratase (EC 4.2.1.49). Genes: hutU (SAMN05216214_12126, A0A1H7SXD6)
  4-imidazolone-5-propanoate = trans-urocanate + H2O [RHEA:13101]
Step 3 of 3: imidazolonepropionase (EC 3.5.2.7). Genes: hutI (SAMN05216214_12128, A0A1H7SXU8)
  4-imidazolone-5-propanoate + H2O = N-formimidoyl-L-glutamate [RHEA:23660]

Sub-pathway: L-glutamate from N-formimidoyl-L-glutamate (hydrolase route)
Step 1 of 1: formimidoylglutamase (EC 3.5.3.8). Genes: hutG (SAMN05216214_12127, A0A1H7SXR6)
  N-formimidoyl-L-glutamate + H2O = formamide + L-glutamate [RHEA:22492]
